Organism: Mus musculus (translated from human by orthology)

Regulation collected from pathway and interaction resources:
- Signalling regulators without a cited paper, each acts on [this gene product]: Rpsa [Ramilowski2015]

Target: Prn
Identifier: A0A075B668